A KEGG organism pathway
Organism: Methylophilus sp. TWE2 (Prokaryotes > Bacteria > Betaproteobacteria > Methylophilus)
Projected from a reference pathway through KEGG orthologs, so not all of it need apply to this organism.

Reaction sequence 1:
1) L-Glutamate => gamma-L-Glutamyl-L-cysteine. ATP + L-Glutamate + L-Cysteine <=> ADP + Orthophosphate + gamma-L-Glutamyl-L-cysteine (R00894, EC 6.3.2.2). Catalysed by glutamate---cysteine ligase: ACJ67_00530.
2) gamma-L-Glutamyl-L-cysteine => Glutathione. ATP + gamma-L-Glutamyl-L-cysteine + Glycine <=> ADP + Orthophosphate + Glutathione (R00497, EC 6.3.2.3). Catalysed by glutathione synthase: ACJ67_00525.

Further reactions:
* Glutathione => Glutathione disulfide. Hydrogen peroxide + 2 Glutathione <=> Glutathione disulfide + 2 H2O (R00274, EC 1.11.1.9). Catalysed by glutathione peroxidase: ACJ67_07595.
* Cys-Gly => Glycine + L-Cysteine. Cys-Gly + H2O <=> L-Cysteine + Glycine (R00899, EC 3.4.11.1, 3.4.11.2). Catalysed by leucyl aminopeptidase: ACJ67_01865, ACJ67_09745; aminopeptidase N: pepN (ACJ67_12300).
* RX + Glutathione => R-S-Glutathione. RX + Glutathione <=> Halide + R-S-Glutathione (R03522, EC 2.5.1.18). Catalysed by glutathione S-transferase: ACJ67_11360, ACJ67_12430.
* R-S-Cysteinylglycine => S-Substituted L-cysteine + Glycine. R-S-Cysteinylglycine + H2O <=> S-Substituted L-cysteine + Glycine (R04951, EC 3.4.11.1, 3.4.11.2). Catalysed by leucyl aminopeptidase: ACJ67_01865, ACJ67_09745; aminopeptidase N: pepN.
* NADP+ => NADPH. Isocitrate + NADP+ <=> 2-Oxoglutarate + CO2 + NADPH + H+ (R00267, EC 1.1.1.42). Catalysed by isocitrate dehydrogenase: ACJ67_10035.
* NADP+ => NADPH. 6-Phospho-D-gluconate + NADP+ <=> D-Ribulose 5-phosphate + CO2 + NADPH + H+ (R01528, EC 1.1.1.44). Catalysed by 6-phosphogluconate dehydrogenase: ACJ67_06165, ACJ67_13435.
* NADP+ => NADPH. beta-D-Glucose 6-phosphate + NADP+ <=> D-Glucono-1,5-lactone 6-phosphate + NADPH + H+ (R02736, EC 1.1.1.363, 1.1.1.49). Catalysed by glucose-6-phosphate 1-dehydrogenase: ACJ67_06160.
* Putrescine => Spermidine. S-Adenosylmethioninamine + Putrescine <=> 5'-Methylthioadenosine + Spermidine (R01920, EC 2.5.1.16). Catalysed by spermidine synthase: ACJ67_08465, ACJ67_13355.
* Cadaverine => Aminopropylcadaverine. S-Adenosylmethioninamine + Cadaverine <=> 5'-Methylthioadenosine + Aminopropylcadaverine (R08359, EC 2.5.1.16). Catalysed by spermidine synthase: ACJ67_08465, ACJ67_13355.

The pathway described above: Glutathione metabolism - Methylophilus sp. TWE2
KEGG pathway meu00480
Class: Metabolism > Metabolism of other amino acids

Modules complete in this genome:
* Glutathione biosynthesis, glutamate => glutathione (M00118)
